RNA biosynthesis > transcriptional regulation > transcription factor (TCX/CPP)
Trochodendron aralioides, MapMan bin assignment (PLAZA 5.0)

Identifier: 15.5.9
Parent bin: RNA biosynthesis > transcriptional regulation

Genes assigned to this bin (7):
- TAR383G1052
- TAR636G1673
- TAR362G0329
- TAR365G0419
- TAR626G1043
- TAR383G0343
- TAR625G0494
